Organism: Eudyptes chrysocome. Proteins placed by automatic annotation (unreviewed entries).

Other members. Genes: CYP17A1 (FQV12_0014069, A0A8J4L0U7)

Pathway: steroid biosynthesis (lipid metabolism) in Eudyptes chrysocome.
